MapMan bin: RNA biosynthesis > RNA polymerase II-dependent transcription > transcription elongation
Species: Beta vulgaris
Database: MapMan bin assignment (PLAZA 5.0)
Identifier: 15.3.5
Parent bin: RNA biosynthesis > RNA polymerase II-dependent transcription
Child terms with annotated genes: RNA biosynthesis > RNA polymerase II-dependent transcription > transcription elongation > PAF1C transcription initiation and elongation complex (9); RNA biosynthesis > RNA polymerase II-dependent transcription > transcription elongation > ELONGATOR transcription elongation complex (6); RNA biosynthesis > RNA polymerase II-dependent transcription > transcription elongation > SPT4-SPT5 transcription elongation complex (2); RNA biosynthesis > RNA polymerase II-dependent transcription > transcription elongation > SPT6-IWS1 transcription elongation complex (2); RNA biosynthesis > RNA polymerase II-dependent transcription > transcription elongation > regulatory protein (MINIYO) (1); RNA biosynthesis > RNA polymerase II-dependent transcription > transcription elongation > TFIIs transcription elongation factor (1)

RNA biosynthesis > RNA polymerase II-dependent transcription > transcription elongation > PAF1C transcription initiation and elongation complex (9):
EL10Ac5g12107 EL10Ac3g06489 EL10Ac8g20336 EL10Ac4g08952 EL10Ac2g02619 EL10Ac9g21206 EL10Ac8g18529 EL10Ac5g11115 EL10Ac8g19107

RNA biosynthesis > RNA polymerase II-dependent transcription > transcription elongation > ELONGATOR transcription elongation complex (6):
EL10Ac2g03426, EL10Ac2g03532, EL10Ac2g04560, EL10Ac6g14300, EL10Ac6g14988, EL10Ac7g18073

RNA biosynthesis > RNA polymerase II-dependent transcription > transcription elongation > SPT4-SPT5 transcription elongation complex (2):
EL10Ac1g01470, EL10Ac9g23021

RNA biosynthesis > RNA polymerase II-dependent transcription > transcription elongation > SPT6-IWS1 transcription elongation complex (2):
EL10Ac3g07304 EL10Ac9g22922

RNA biosynthesis > RNA polymerase II-dependent transcription > transcription elongation > regulatory protein (MINIYO) (1):
EL10Ac9g21318

RNA biosynthesis > RNA polymerase II-dependent transcription > transcription elongation > TFIIs transcription elongation factor (1):
EL10Ac3g06123
